Fatty acid biosynthesis in Pseudidiomarina aestuarii

Class: Lipid metabolism. Proteins placed by automatic annotation (unreviewed entries).

Member: enoyl-[acyl-carrier-protein] reductase (NADH) (EC 1.3.1.9); trans-2-enoyl-CoA reductase (NAD(+)) (EC 1.3.1.44). Genes: fabV (CWE22_04910, A0A7Z6ZUE5)
  a 2,3-saturated acyl-[ACP] + NAD(+) = a (2E)-enoyl-[ACP] + NADH + H(+) [RHEA:10240]
  a 2,3-saturated acyl-CoA + NAD(+) = a (2E)-enoyl-CoA + NADH + H(+) [RHEA:18177]
Member: beta-ketoacyl-[acyl-carrier-protein] synthase III (EC 2.3.1.180). Genes: fabH (CWE22_04015, A0A7Z6ZTY5), fabH (CWE22_02835, A0A7Z7ETH9)
  malonyl-[ACP] + acetyl-CoA + H(+) = 3-oxobutanoyl-[ACP] + CO2 + CoA [RHEA:12080]
Member: 3-hydroxyacyl-[acyl-carrier-protein] dehydratase (EC 4.2.1.59); trans-2-decenoyl-[acyl-carrier-protein] isomerase (EC 5.3.3.14). Genes: fabA (CWE22_02540, A0A7Z6ZTF9)
  a (3R)-hydroxyacyl-[ACP] = a (2E)-enoyl-[ACP] + H2O [RHEA:13097]
  (3R)-hydroxydecanoyl-[ACP] = (2E)-decenoyl-[ACP] + H2O [RHEA:41860]
  (2E)-decenoyl-[ACP] = (3Z)-decenoyl-[ACP] [RHEA:23568]
Member: 3-oxoacyl-[acyl-carrier-protein] reductase (EC 1.1.1.100). Genes: fabG (CWE22_02825, A0A7Z7ETJ3)
  a (3R)-hydroxyacyl-[ACP] + NADP(+) = a 3-oxoacyl-[ACP] + NADPH + H(+) [RHEA:17397]
Member: beta-ketoacyl-[acyl-carrier-protein] synthase I (EC 2.3.1.41). Genes: CWE22_04740 (A0A7Z6ZUU7)
  a fatty acyl-[ACP] + malonyl-[ACP] + H(+) = a 3-oxoacyl-[ACP] + holo-[ACP] + CO2 [RHEA:22836]
  (3Z)-decenoyl-[ACP] + malonyl-[ACP] + H(+) = 3-oxo-(5Z)-dodecenoyl-[ACP] + holo-[ACP] + CO2 [RHEA:54940]
Other members. Genes: acpP (CWE22_02820, A0A7Z6ZTN5), CWE22_09980 (A0A7Z7ET98)
